Methionine and cysteine metabolism in Phaseolus vulgaris

Organism: Phaseolus vulgaris. PlantSEED functional roles with their genes and reactions; genes were assigned by protein similarity to curated Arabidopsis enzymes.

1-aminocyclopropane-1-carboxylate synthase (EC 4.4.1.14)
  genes: Phvul.010G103900.1, Phvul.002G293000.1, Phvul.002G159800.1, Phvul.008G058400.1, Phvul.004G172300.1, Phvul.002G305000.1, Phvul.009G074800.1, Phvul.003G232400.1, Phvul.002G008900.1
  S-Adenosyl-L-methionine <=> H+ + 5-Methylthioadenosine + 1-Aminocyclopropane-1-carboxylate
5'-methylthioadenosine nucleosidase (EC 3.2.2.16)
  genes: Phvul.009G000600.1, Phvul.009G000700.1
  H2O + 5-Methylthioadenosine <=> Adenine + 5-Methylthio-D-ribose
5-methylthioribose kinase (EC 2.7.1.100)
  genes: Phvul.007G040700.1, Phvul.007G040800.1
  ATP + 5-Methylthio-D-ribose <=> ADP + H+ + methylthioribose-1-phosphate
Methylthioribose-1-phosphate isomerase (EC 5.3.1.23)
  genes: Phvul.009G226400.1
  methylthioribose-1-phosphate <=> methylthioribulose-1-phosphate
Methylthioribulose-1-phosphate dehydratase (EC 4.2.1.109)
  genes: Phvul.005G072900.1
  methylthioribulose-1-phosphate => H2O + 2,3-diketo5-methylthio-1-phosphopentane
2,3-diketo-5-methylthiopentyl-1-phosphate enolase-phosphatase (EC 3.1.3.77)
  genes: Phvul.005G072900.1
  2,3-diketo5-methylthio-1-phosphopentane <=> 2-Hydroxy-3-keto-5-methylthiopentenyl-1-phosphate
  H2O + 2-Hydroxy-3-keto-5-methylthiopentenyl-1-phosphate => Phosphate + 1,2-dihydroxy-3-keto-5-methylthiopentene
1,2-dihydroxy-3-keto-5-methylthiopentene dioxygenase (EC 1.13.11.54)
  genes: Phvul.007G061700.1, Phvul.007G061500.1
  O2 + 1,2-dihydroxy-3-keto-5-methylthiopentene => Formate + 2 H+ + 4-methylthio 2-oxobutyrate
Adenosylhomocysteinase (EC 3.3.1.1)
  genes: Phvul.001G266500.1, Phvul.003G051200.1
  H2O + S-Adenosyl-homocysteine <=> Homocysteine + Adenosine
Homocysteine S-methyltransferase (EC 2.1.1.10)
  genes: Phvul.001G153900.1, Phvul.003G036100.1, Phvul.007G060300.1
  S-Adenosyl-L-methionine + Homocysteine <=> S-Adenosyl-homocysteine + L-Methionine + H+
  Homocysteine + S-Methyl-L-methionine <=> 2 L-Methionine + H+
S-adenosylmethionine synthetase (EC 2.5.1.6)
  genes: Phvul.007G210700.1, Phvul.001G216700.1, Phvul.001G216600.1, Phvul.003G120000.1, Phvul.003G120200.1, Phvul.001G222800.1, Phvul.003G120300.1, Phvul.007G148000.1, Phvul.007G148100.1, Phvul.001G179500.1
  H2O + ATP + L-Methionine => Phosphate + PPi + S-Adenosyl-L-methionine
Homoserine kinase (EC 2.7.1.39)
  genes: Phvul.008G292300.1
  ATP + L-Homoserine <=> ADP + H+ + O-Phospho-L-homoserine
Cystathionine beta-lyase (EC 4.4.1.8)
  genes: Phvul.001G125400.1
  H2O + L-Cystathionine <=> NH3 + Pyruvate + Homocysteine
5-methyltetrahydropteroyltriglutamate--homocysteine methyltransferase (EC 2.1.1.14)
  genes: Phvul.005G048200.1, Phvul.006G007600.1, Phvul.001G113800.1, Phvul.004G051600.1
  Homocysteine + 5-Methyltetrahydropteroyltri-L-glutamate => L-Methionine + tetrahydropteroyl tri-L-glutamate
  Homocysteine + 5-Methyltetrahydrofolate => L-Methionine + Tetrahydrofolate
Methionine S-methyltransferase (EC 2.1.1.12)
  genes: Phvul.006G221800.1
  S-Adenosyl-L-methionine + L-Methionine <=> S-Adenosyl-homocysteine + S-Methyl-L-methionine
Cysteine synthase (EC 2.5.1.47)
  genes: Phvul.003G060200.1, Phvul.007G185200.1, Phvul.007G185100.1, Phvul.007G057600.1, Phvul.002G045200.1, Phvul.006G099100.1, Phvul.008G061100.1
  Acetyl-CoA + L-Serine + H2S <=> CoA + Acetate + L-Cysteine
Serine acetyltransferase (EC 2.3.1.30)
  genes: Phvul.010G110600.1, Phvul.001G170600.1, Phvul.006G055200.1, Phvul.008G277800.1, Phvul.003G269000.1, Phvul.002G114700.1
  Acetyl-CoA + L-Serine + H2S <=> CoA + Acetate + L-Cysteine

Class: Amino acids

MetaCyc pathways covered: S-adenosyl-L-methionine cycle II; S-methyl-L-methionine cycle; L-methionine biosynthesis II (plants); homocysteine and cysteine interconversion